Organism: Marchantia polymorpha
Source: MapMan bin assignment (MapMan store resource 538)

Genes assigned to this bin (1):
- mapoly0001s0226

MapMan bin: Phytohormone action > ethylene > perception and signal transduction > signal transducer (EIN2)
Identifier: 11.5.2.5
Parent bin: Phytohormone action > ethylene > perception and signal transduction
